Organism: Rattus norvegicus (translated from human by orthology)
Evidence: text mining, prediction, high-throughput screens or automatic expansion of pathway diagrams; not curated as such by hand

Text-mined or predicted regulation:
Transcription factors without a cited paper, each regulates transcription of [this gene product]: A6IQQ6, Hmbox1 [ReMap, DoRothEA confidence D]; Six5 [ENCODE-proximal]

Target: A0A0G2K434
Identifier: A0A0G2K434